# Biosynthesis of various plant secondary metabolites - Thermoanaerobacterium xylanolyticum
KEGG pathway txy00999
Organism: Thermoanaerobacterium xylanolyticum (Prokaryotes > Bacteria > Clostridia > Thermoanaerobacterium)
The steps and any description are KEGG's general ones. This genome's genes are matched to them by orthology.
Class: Metabolism > Biosynthesis of other secondary metabolites

Reactions
L-Methionine => S-Adenosyl-L-methionine. Orthophosphate + Diphosphate + S-Adenosyl-L-methionine <=> ATP + L-Methionine + H2O (R00177, EC 2.5.1.6). Catalysed by S-adenosylmethionine synthetase: Thexy_1900.
cis-beta-D-Glucosyl-2-hydroxycinnamate => cis-2-Hydroxycinnamate. cis-beta-D-Glucosyl-2-hydroxycinnamate + H2O <=> cis-2-Hydroxycinnamate + D-Glucose (R04998, EC 3.2.1.21). Catalysed by beta-glucosidase: Thexy_2213.
3-Dehydroshikimate => 3,5-Dehydroshikimate. 3-Dehydroshikimate + NADP+ <=> 3,5-Dehydroshikimate + NADPH + H+ (R12885, EC 1.1.1.25). Catalysed by shikimate dehydrogenase: Thexy_1154.
